Prephenate biosynthesis in Mycolicibacterium rhodesiae

Class: Metabolic intermediate biosynthesis. Proteins placed by automatic annotation (unreviewed entries).

Sub-pathway: prephenate from chorismate
Step 1 of 1: chorismate mutase (EC 5.4.99.5). Genes: BST42_13255 (A0A1X0IVQ0)
  chorismate = prephenate [RHEA:13897]
